Vesicle trafficking > post-Golgi trafficking > vesicle tethering > RAB-GTPase membrane association > RAB-GTPase geranylgeranyltransferase (RGT) complex
Acer truncatum, MapMan bin assignment (PLAZA 5.0)

Identifier: 22.3.4.4.1
Parent bin: Vesicle trafficking > post-Golgi trafficking > vesicle tethering > RAB-GTPase membrane association
Child terms with annotated genes: Vesicle trafficking > post-Golgi trafficking > vesicle tethering > RAB-GTPase membrane association > RAB-GTPase geranylgeranyltransferase (RGT) complex > subunit alpha (1); Vesicle trafficking > post-Golgi trafficking > vesicle tethering > RAB-GTPase membrane association > RAB-GTPase geranylgeranyltransferase (RGT) complex > subunit beta (1); Vesicle trafficking > post-Golgi trafficking > vesicle tethering > RAB-GTPase membrane association > RAB-GTPase geranylgeranyltransferase (RGT) complex > accessory subunit (2)

Vesicle trafficking > post-Golgi trafficking > vesicle tethering > RAB-GTPase membrane association > RAB-GTPase geranylgeranyltransferase (RGT) complex > subunit alpha (1):
Atru.chr13.999

Vesicle trafficking > post-Golgi trafficking > vesicle tethering > RAB-GTPase membrane association > RAB-GTPase geranylgeranyltransferase (RGT) complex > subunit beta (1):
Atru.chr7.1713

Vesicle trafficking > post-Golgi trafficking > vesicle tethering > RAB-GTPase membrane association > RAB-GTPase geranylgeranyltransferase (RGT) complex > accessory subunit (2):
Atru.chr3.136, Atru.chr4.1890
